Biotin biosynthesis in Trichoderma gamsii

Class: Cofactor biosynthesis. Proteins placed by automatic annotation (unreviewed entries).

Other members. Genes: TGAM01_v204534 (A0A2P4ZQH1)
